Pathway: Amino sugar and nucleotide sugar metabolism - Bifidobacterium pullorum subsp. gallinarum
KEGG pathway bgx00520
Organism: Bifidobacterium pullorum subsp. gallinarum (Prokaryotes > Bacteria > Actinomycetota > Bifidobacterium)
Derived from the reference map by orthology, which does not show that the pathway is active here.
Class: Metabolism > Glycan biosynthesis and metabolism

## UDP-MurNAc biosynthesis, Fru-6P => UDP-MurNAc (module M00995, complete in this genome)
(1) D-Fructose 6-phosphate => D-Glucosamine 6-phosphate. L-Glutamine + D-Fructose 6-phosphate <=> L-Glutamate + D-Glucosamine 6-phosphate (R00768, EC 2.6.1.16). Catalysed by glutamine---fructose-6-phosphate transaminase (isomerizing): glmS (ESN35_08055).
(2) D-Glucosamine 6-phosphate <=> alpha-D-Glucosamine 1-phosphate. alpha-D-Glucosamine 1-phosphate <=> D-Glucosamine 6-phosphate (R02060, EC 5.4.2.10). Catalysed by phosphoglucosamine mutase: ESN35_02370.
(3) alpha-D-Glucosamine 1-phosphate => N-Acetyl-alpha-D-glucosamine 1-phosphate. Acetyl-CoA + alpha-D-Glucosamine 1-phosphate <=> CoA + N-Acetyl-alpha-D-glucosamine 1-phosphate (R05332, EC 2.3.1.157). Catalysed by bifunctional UDP-N-acetylglucosamine pyrophosphorylase / glucosamine-1-phosphate N-acetyltransferase: glmU (ESN35_06380).
(4) N-Acetyl-alpha-D-glucosamine 1-phosphate => UDP-N-acetyl-alpha-D-glucosamine. UTP + N-Acetyl-alpha-D-glucosamine 1-phosphate <=> Diphosphate + UDP-N-acetyl-alpha-D-glucosamine (R00416, EC 2.7.7.23). Catalysed by bifunctional UDP-N-acetylglucosamine pyrophosphorylase / glucosamine-1-phosphate N-acetyltransferase: glmU.
(5) UDP-N-acetyl-alpha-D-glucosamine => UDP-N-acetyl-3-(1-carboxyvinyl)-D-glucosamine. Phosphoenolpyruvate + UDP-N-acetyl-alpha-D-glucosamine <=> UDP-N-acetyl-3-(1-carboxyvinyl)-D-glucosamine + Orthophosphate (R00660, EC 2.5.1.7). Catalysed by UDP-N-acetylglucosamine 1-carboxyvinyltransferase: murA (ESN35_01285).
(6) UDP-N-acetyl-3-(1-carboxyvinyl)-D-glucosamine => UDP-N-acetylmuramate. UDP-N-acetylmuramate + NAD+ <=> UDP-N-acetyl-3-(1-carboxyvinyl)-D-glucosamine + NADH + H+ (R03191, EC 1.3.1.98). Catalysed by UDP-N-acetylmuramate dehydrogenase: ESN35_09115. Alternatively: UDP-N-acetylmuramate + NADP+ <=> UDP-N-acetyl-3-(1-carboxyvinyl)-D-glucosamine + NADPH + H+ (R03192, EC 1.3.1.98). Catalysed by UDP-N-acetylmuramate dehydrogenase: ESN35_09115.

## UDP-Glc biosynthesis, Glc => UDP-Glc (module M00549, complete in this genome)
(1) alpha-D-Glucose => alpha-D-Glucose 6-phosphate. ATP + alpha-D-Glucose <=> ADP + alpha-D-Glucose 6-phosphate (R01786, EC 2.7.1.2). Catalysed by glucokinase: ESN35_03410. Alternatively: Polyphosphate + alpha-D-Glucose <=> Polyphosphate + alpha-D-Glucose 6-phosphate (R02189, EC 2.7.1.63). Catalysed by polyphosphate glucokinase: ESN35_07135.
(2) alpha-D-Glucose 6-phosphate <=> D-Glucose 1-phosphate. D-Glucose 1-phosphate <=> alpha-D-Glucose 6-phosphate (R00959, EC 5.4.2.2). Catalysed by phosphoglucomutase: ESN35_08765.
(3) D-Glucose 1-phosphate <=> UDP-glucose. UTP + D-Glucose 1-phosphate <=> Diphosphate + UDP-glucose (R00289, EC 2.7.7.9). Catalysed by UTP--glucose-1-phosphate uridylyltransferase: ESN35_05505.

## UDP-Gal biosynthesis, Gal => UDP-Gal (module M00554, complete in this genome)
(1) alpha-D-Galactose => alpha-D-Galactose 1-phosphate. ATP + alpha-D-Galactose <=> ADP + alpha-D-Galactose 1-phosphate (R01092, EC 2.7.1.6). Catalysed by galactokinase: galK (ESN35_02250).
(2) alpha-D-Galactose 1-phosphate <=> UDP-alpha-D-galactose. UDP-glucose + alpha-D-Galactose 1-phosphate <=> D-Glucose 1-phosphate + UDP-alpha-D-galactose (R00955, EC 2.7.7.12). Catalysed by UDPglucose--hexose-1-phosphate uridylyltransferase: galT (ESN35_02245), ESN35_08710.

## UDP-Galf biosynthesis, UDP-Glc => UDP-Galf (module M01004, complete in this genome)
(1) UDP-glucose <=> UDP-alpha-D-galactose (R00291, EC 5.1.3.2). Catalysed by UDP-glucose 4-epimerase: galE (ESN35_08545), galE (ESN35_08705).
(2) UDP-alpha-D-galactose <=> UDP-alpha-D-galactofuranose (R00505, EC 5.4.99.9). Catalysed by UDP-galactopyranose mutase: glf (ESN35_09840).

## Further reactions
  D-Glucosamine 6-phosphate => D-Fructose 6-phosphate. D-Glucosamine 6-phosphate + H2O <=> D-Fructose 6-phosphate + Ammonia (R00765, EC 3.5.99.6). Catalysed by glucosamine-6-phosphate deaminase: nagB (ESN35_03415).
  N-Acetyl-D-glucosamine 6-phosphate => D-Glucosamine 6-phosphate. N-Acetyl-D-glucosamine 6-phosphate + H2O <=> D-Glucosamine 6-phosphate + Acetate (R02059, EC 3.5.1.25). Catalysed by N-acetylglucosamine-6-phosphate deacetylase: ESN35_03420.
  Chitobiose => N-Acetyl-D-glucosamine. Chitobiose + H2O <=> 2 N-Acetyl-D-glucosamine (R00022, EC 3.2.1.52). Catalysed by beta-N-acetylhexosaminidase: ESN35_04255.
  alpha-D-Glucose 6-phosphate <=> beta-D-Fructose 6-phosphate (R02740, EC 5.3.1.9). Catalysed by glucose-6-phosphate isomerase: ESN35_09485.
  alpha-D-Glucose 6-phosphate <=> D-Fructose 6-phosphate (R13199, EC 5.3.1.9). Catalysed by glucose-6-phosphate isomerase: ESN35_09485.
  D-Glucose 1-phosphate <=> ADP-glucose. ATP + D-Glucose 1-phosphate <=> Diphosphate + ADP-glucose (R00948, EC 2.7.7.27). Catalysed by glucose-1-phosphate adenylyltransferase: glgC (ESN35_04700).
  1,4-beta-D-Xylan => D-Xylose. D-Xylose + 1,4-beta-D-Xylan <=> 1,4-beta-D-Xylan + H2O (R01433, EC 3.2.1.37). Catalysed by xylan 1,4-beta-xylosidase: ESN35_08250, ESN35_08280, ESN35_10255.
  UDP-L-arabinose <=> UDP-L-arabinofuranose (R09009, EC 5.4.99.9). Catalysed by UDP-galactopyranose mutase: glf.
  Arabinan => L-Arabinose. Arabinan + H2O <=> Arabinan + L-Arabinose (R01762, EC 3.2.1.55). Catalysed by alpha-L-arabinofuranosidase: ESN35_08025, ESN35_10080.
  D-Fructose => D-Fructose 6-phosphate. ATP + D-Fructose <=> ADP + D-Fructose 6-phosphate (R00760, EC 2.7.1.4). Catalysed by fructokinase: ESN35_03385.

## Modules complete in this genome
  UDP-Glc biosynthesis, Glc => UDP-Glc (M00549)
  UDP-Gal biosynthesis, Gal => UDP-Gal (M00554)
  UDP-GlcNAc biosynthesis, prokaryotes, Fru-6P => UDP-GlcNAc (M00909)
  UDP-MurNAc biosynthesis, Fru-6P => UDP-MurNAc (M00995)
  UDP-Galf biosynthesis, UDP-Glc => UDP-Galf (M01004)
